One subsystem of EMBL GEMs Ferrimonas marina DSM 16917, a genome-scale metabolic model of Ferrimonas marina DSM 16917: 3 reactions and 3 genes.
The model file names no subsystems; reactions are grouped by the subsystem or pathway that their identifiers have in BiGG, VMH, KEGG or MetaCyc, so a group may be only a fragment of its pathway.

1. Adenylate kinase
   CMP + CTP ⇌ 2 CDP  (cytosol)
   Genes: WP_067658868.1

2. Adenylate kinase
   CTP + DCMP ⇌ CDP + DCDP  (cytosol)
   Genes: WP_067658868.1

3. Sulfate adenylyltransferase, EC 2.7.7.4
   ATP + H+ + Sulfate → Adenosine 5'-phosphosulfate + Diphosphate  (cytosol)
   Genes: WP_067656698.1 and WP_067656701.1

Genes: WP_067658868.1, WP_067656698.1, WP_067656701.1

Subsystem: Nucleotides